EMBL GEMs Parapedobacter composti DSM 22900, a genome-scale metabolic model of Parapedobacter composti DSM 22900: subsystems with one or two reactions
The model file names no subsystems; reactions are grouped by the subsystem or pathway that their identifiers have in BiGG, VMH, KEGG or MetaCyc, so a group may be only a fragment of its pathway.

Urea cycle and metabolism of amino groups
1. 4-Aminobutyraldehyde:NAD+ oxidoreductase (4ABUTD), EC 1.2.1.3
   4-Aminobutanal + H2O + Nicotinamide adenine dinucleotide phosphate → 4-Aminobutanoate + 2 H+ + Nicotinamide adenine dinucleotide phosphate - reduced  (cytosol)

Tyrosine metabolism
1. 4 carboxy 2 hydroxymuconate 6 semialdehyde dehydrogenase (4C2HM6SADH), EC 1.2.1.60
   H2O + Nicotinamide adenine dinucleotide + 2-Hydroxy-5-carboxymethylmuconate-Semialdehyde → 2 H+ + Nicotinamide adenine dinucleotide - reduced + 5-Carboxymethyl-2-hydroxymuconate  (cytosol)
2. 2-hydroxyhepta-2,4-diene-1,7-dioate isomerase (HHDDI)
   2-Hydroxyhepta-2-4-dienedioate ⇌ 2-Oxohept-3-ene-1,7-dioate  (cytosol)
   Genes: WP_090970164.1 or WP_090973991.1

Aminosugars metabolism
1. Phosphoacetylglucosamine mutase (ACGAMPM), EC 5.4.2.3
   N-Acetyl-D-glucosamine 6-phosphate ⇌ N-Acetyl-D-glucosamine 1-phosphate  (cytosol)

Fatty Acid Degradation
1. Acyl-CoA dehydrogenase (butanoyl-CoA) (ACOAD1), EC 1.3.99.2
   Crotonoyl-CoA + H+ + Nicotinamide adenine dinucleotide - reduced → Butanoyl-CoA + Nicotinamide adenine dinucleotide  (cytosol)
   Genes: WP_090970038.1 or WP_090973554.1 or WP_090974055.1 or WP_090974915.1
2. Acyl-CoA dehydrogenase (hexanoyl-CoA) (ACOAD2), EC 1.3.1.44
   H+ + Trans-Hex-2-enoyl-CoA + Nicotinamide adenine dinucleotide - reduced → Hexanoyl-CoA (n-C6:0CoA) + Nicotinamide adenine dinucleotide  (cytosol)
   Genes: WP_090970038.1 or WP_090974055.1

Propanoate metabolism
1. Acetyl-CoA synthase (propionate) (ACS2), EC 6.2.1.17
   ATP + Coenzyme A + Propionate (n-C3:0) → AMP + Propanoyl-CoA + Diphosphate  (cytosol)
   Genes: WP_090971242.1

Pyruvate Met
1. Acylphosphatase (2) (ACYP_2), EC 3.6.1.7
   Acetyl phosphate + H2O → Acetate + H+ + Phosphate  (cytosol)
   Genes: WP_090971910.1

Nucleotides and nucleic acids
1. Deoxycytidine kinase (ADADir), EC 2.7.1.145, 2.7.1.213, 2.7.1.74
   ATP + Deoxycytidine → ADP + DCMP + H+  (cytosol)
   Genes: WP_090973228.1

Nucleotides
1. Adenylate kinase (d form) (ADKd)
   DAMP + DATP ⇌ 2 DADP  (cytosol)
   Genes: WP_090973181.1
2. Sulfate adenylyltransferase (SADT), EC 2.7.7.4
   ATP + H+ + Sulfate → Adenosine 5'-phosphosulfate + Diphosphate  (cytosol)
   Genes: WP_090972410.1 and WP_090972413.1

Coenzymes and prosthetic groups
1. 4 amino 5 hydroxymethyl 2 methylpyrimidine synthetase (AHMMPS_1)
   5-amino-1-(5-phospho-D-ribosyl)imidazole + H2O → 4-Amino-5-hydroxymethyl-2-methylpyrimidine + Glycolaldehyde + 0.5 O2 + Phosphate  (cytosol)
   Genes: WP_090969913.1

IMP Biosynthesis
1. Phosphoribosylaminoimidazole carboxylase (AIRCr), EC 4.1.1.21
   5-amino-1-(5-phospho-D-ribosyl)imidazole + CO2 ⇌ 5-amino-1-(5-phospho-D-ribosyl)imidazole-4-carboxylate + H+  (cytosol)
   Genes: WP_090970127.1 and WP_090970129.1

TCA cycle
1. Pyruvate dehydrogenase (dihydrolipoamide dehydrogenase) reversible (PDHcr), EC 1.8.1.4
   Nicotinamide adenine dinucleotide + Dihydrolipoamide → H+ + Nicotinamide adenine dinucleotide - reduced + Lipoamide  (cytosol)
   Genes: WP_090974858.1 or WP_090974860.1
2. Oxoglutarate dehydrogenase (lipoamide) (AKGDa), EC 1.2.4.2
   2-Oxoglutarate + H+ + Lipoamide ⇌ CO2 + S Succinyldihydrolipoamide  (cytosol)
   Genes: WP_090974037.1

Glycerolipid metabolism
1. Alcohol dehydrogenase  glycerol  NADP (ALCD19y), EC 1.1.1.72
   D-Glyceraldehyde + H+ + Nicotinamide adenine dinucleotide phosphate - reduced → Glycerol + Nicotinamide adenine dinucleotide phosphate  (cytosol)
   Genes: WP_090971957.1 or WP_090974628.1

Purine metabolism
1. Allantoin transport in via proton symport (ALLTNt2r)
   Allantoin [extracellular space] + H+ [extracellular space] ⇌ Allantoin [cytosol] + H+ [cytosol]
2. Deoxyadenosine kinase (DADNK), EC 2.7.1.76
   ATP + Deoxyadenosine → ADP + DAMP + H+  (cytosol)
   Genes: WP_090973228.1

Starch metabolism
1. Amylose hydrolysis by alpha-1,4-amylase (AMYLe)
   199 H2O + Amylose (n=300 repeat units, alpha-1,4-glc) → 100 D-Glucose + 100 Maltose  (extracellular space)
   Genes: WP_090970899.1

Phenylalanine, tyrosine and tryptophan biosynthesis
1. Anthranilate synthase 2 (ANS2), EC 4.1.3.27
   Chorismate + Ammonium → Anthranilate + H+ + H2O + Pyruvate  (cytosol)
   Genes: WP_090973780.1 and WP_090973781.1

Transport, ABC system
1. Choline sulfate ABC transporter (CHOLSabc)
   ATP [cytosol] + H2O [cytosol] + Choline sulfate [periplasm] → ADP [cytosol] + H+ [cytosol] + Phosphate [cytosol] + Choline sulfate [cytosol]

Alternate Carbon and Nitrogen source, Amines and Polyamines Metabolism
1. CHOLINE-SULFATASE-RXN (CHOLSH), EC 3.1.6.6
   H2O + Choline sulfate → Choline + H+ + Sulfate  (cytosol)
   Genes: WP_090974165.1

Membrane bioenergetics
1. Menauinol oxidase  72 protons (CYTB_B3)
   4 H+ [cytosol] + 0.5 O2 [cytosol] + Menaquinol 7 [cytosol] → H2O [cytosol] + 4 H+ [extracellular space] + Menaquinone 7 [cytosol]
2. NADH dehydrogenase  Menaquinone 7  no proton (NADH4)
   H+ + Nicotinamide adenine dinucleotide - reduced + Menaquinone 7 → Nicotinamide adenine dinucleotide + Menaquinol 7  (cytosol)
   Genes: WP_090972565.1

Lysine biosynthesis
1. Dihydrodipicolinate reductase (NADH) reversible (DHDPRx_r), EC 1.3.1.26
   2,3-Dihydrodipicolinate + H+ + Nicotinamide adenine dinucleotide - reduced ⇌ Nicotinamide adenine dinucleotide + 2,3,4,5-Tetrahydrodipicolinate  (cytosol)
   Genes: WP_090971429.1

Folate biosynthesis
1. Dihydroneopterin aldolase (DHNPA_1)
   Dihydroneopterin → Glycolaldehyde + 2 Amino 4 hydroxy 6 hydroxymethyl 7 8 dihydropteridine  (cytosol)
2. PABB, EC 2.6.1.85
   Chorismate + Ammonium → 4-amino-4-deoxychorismate + H2O  (cytosol)
   Genes: WP_090972674.1

UTP/CTP de novo Synthesis
1. DHORD3, EC 1.3.3.1
   (S)-Dihydroorotate + Menaquinone 6 ⇌ Orotate + Menaquinol 6  (cytosol)
   Genes: WP_090972536.1

Fatty acid activation
1. Fatty acid  CoA ligase  hexadecanoate (FACOAL160), EC 6.2.1.3
   ATP + Coenzyme A + Hexadecanoate (n-C16:0) → AMP + Palmitoyl-CoA (n-C16:0CoA) + Diphosphate  (cytosol)
   Genes: WP_090970623.1

Redox Metabolism
1. Formyl coa hydrolase (FCOAH2), EC 3.1.2.10
   Formyl-CoA + H2O → Coenzyme A + Formate + H+  (cytosol)
2. Peroxidase (multiple substrates) (PRDX), EC 1.11.1.7
   Hydrogen peroxide + Methanol → Formaldehyde + 2 H2O  (cytosol)
   Genes: WP_090973833.1

Energy Metabolism
1. Quinon:iron(III) oxidoreductase (FERIRDe)
   2 Fe3+ [extracellular space] + Ubiquinol [cytosol] → 2 Fe2+ [extracellular space] + 2 H+ [extracellular space] + Ubiquinone [cytosol]
2. Ferredoxin NADPH linked hydrogenase (HYDFDN2r)
   2 H2 + Nicotinamide adenine dinucleotide phosphate + Ferredoxin (oxidized form 4:2) ⇌ 3 H+ + Nicotinamide adenine dinucleotide phosphate - reduced + Ferredoxin (reduced form 4:2)  (cytosol)

Iron uptake and metabolism
1. Flavodoxin reductase (NADPH) (FLDR2)
   2 Flavodoxin semi oxidized + Nicotinamide adenine dinucleotide phosphate - reduced → 2 Flavodoxin reduced + H+ + Nicotinamide adenine dinucleotide phosphate  (cytosol)

Putative Transporters
1. D-galactarte transport via proton symport, reversible (GALCTt2r)
   D-Galactarate [extracellular space] + H+ [extracellular space] ⇌ D-Galactarate [cytosol] + H+ [cytosol]
2. D-glucarate transport via proton symport, reversible (GLCRt2r)
   D-Glucarate [extracellular space] + H+ [extracellular space] ⇌ D-Glucarate [cytosol] + H+ [cytosol]

Membrane Metabolism
1. GGLUCT2
   5 L Glutamyl L alanine → L-Alanine + 5-Oxoproline  (cytosol)

Glucan Metabolism
1. Glucan hydrolysis by beta-1,4- and beta-1,3 glucosidase (GLS)
   3 H2O + Beta-1,3/1,4-glucan (Barley, n=4, Glc beta1->3,4 Glc) → 4 D-Glucose  (cytosol)
   Genes: WP_090970872.1 or WP_090973841.1
2. Glucan hydrolysis by beta-1,4- and beta-1,3 glucosidase (GLS2)
   5 H2O + Beta-1,3/1,4-glucan (Barley, n=6, Glc beta1->3,4 Glc) → 6 D-Glucose  (cytosol)
   Genes: WP_090970872.1 or WP_090973841.1

Glycogen Metabolism
1. Glycogen hydrolysis by samylases (GLYCOe)
   1124 H2O + Glycogen (n=1500 repeat units) (glc alpha 1,4/6 glc) → 750 D-Glucose + 375 Maltose  (extracellular space)
   Genes: WP_090970899.1

Glutathione metabolism
1. Glutathione peridoxase (GTHPi), EC 1.11.1.9
   2 Reduced glutathione + Hydrogen peroxide → Oxidized glutathione + 2 H2O  (cytosol)
   Genes: WP_090970634.1
2. 5-Oxoproline amidohydrolase (ATP-hydrolysing) (ir) (OPAH), EC 3.5.2.9
   ATP + 2 H2O + 5-Oxoproline → ADP + L-Glutamate + H+ + Phosphate  (cytosol)

Other Amino Acid Metabolism
1. G glutamyltransferase (GTMLT), EC 2.3.2.2
   L-Alanine + Reduced glutathione → Cys-Gly + 5 L Glutamyl L alanine  (cytosol)
   Genes: WP_090970499.1

Terpenoid backbone biosynthesis
1. Hydroxymethylglutaryl-CoA lyase (HMGL), EC 4.1.3.4
   Hydroxymethylglutaryl CoA → Acetoacetate + Acetyl-CoA  (cytosol)
   Genes: WP_090973433.1

Fatty acid synthesis
1. B-ketoacyl synthetase (n-C16:1) (KAS7)
   Acetyl-CoA + 19 H+ + 7 Malonyl-CoA + 13 Nicotinamide adenine dinucleotide phosphate - reduced → 7 CO2 + 8 Coenzyme A + 6 H2O + Hexadecenoate (n-C16:1) + 13 Nicotinamide adenine dinucleotide phosphate  (cytosol)
   Genes: WP_090973790.1 and WP_090974908.1

Fatty acid elongation
1. B-ketoacyl synthetase (palmitate, n-C16:0) (KAS8), EC 2.3.1.85
   Acetyl-CoA + 20 H+ + 7 Malonyl-CoA + 14 Nicotinamide adenine dinucleotide phosphate - reduced → 7 CO2 + 8 Coenzyme A + 6 H2O + Hexadecanoate (n-C16:0) + 14 Nicotinamide adenine dinucleotide phosphate  (cytosol)
   Genes: WP_090973790.1 and WP_090974908.1

Channel-type facilitator
1. Potassium transport out via proton antiport (Kt3r)
   Potassium [cytosol] + H+ [extracellular space] → H+ [cytosol] + Potassium [extracellular space]
   Genes: WP_090971267.1 or WP_090971269.1 or WP_090971271.1 or WP_090971275.1 or WP_090971278.1 or WP_090971681.1

Respiratory chain
1. LDH D1 (LDH_D1)
   D-Lactate + Menaquinone 6 → Pyruvate + Menaquinol 6  (cytosol)
   Genes: WP_090970972.1

Laminarine Metabolism
1. Laminaribiase (LMN2)
   H2O + Laminaribiose → 2 D-Glucose  (cytosol)
   Genes: WP_090973841.1
2. Laminarinase (extracellular) (LMNe)
   14 H2O + Laminarin (n=30 repeat units, beta -1,3 glc) → 15 Laminaribiose  (extracellular space)
   Genes: WP_090970872.1

Polyprenyl Metabolism
1. 2C-methyl-D-erythritol 2,4 cyclodiphosphate dehydratase (MECDPDH)
   2-C-methyl-D-erythritol 2,4-cyclodiphosphate + H+ → 1-hydroxy-2-methyl-2-(E)-butenyl 4-diphosphate + H2O  (cytosol)

Sugar Metabolism
1. MOTS
   Maltoheptaose → Maltooligosyltrehalose  (cytosol)
   Genes: WP_090973629.1
2. MOTH
   H2O + Maltooligosyltrehalose → Maltopentaose + Trehalose  (cytosol)

Nicotinate and nicotinamide metabolism
1. NAPRTase (NAPRT), EC 2.4.2.11
   H+ + Nicotinate + 5-Phospho-alpha-D-ribose 1-diphosphate → Nicotinate D-ribonucleotide + Diphosphate  (cytosol)
   Genes: WP_090974065.1

Other
1. Ammomnium proton dissociation (NH3c)
   H+ + Ammonia ⇌ Ammonium  (cytosol)
   Genes: none (spontaneous)

Biomass and maintenance functions
1. Nucleoside-triphosphatase (ATP) (NTP1), EC 3.6.4.9
   ATP + H2O → ADP + H+ + Phosphate  (cytosol)
   Genes: WP_090971054.1 or WP_090972017.1 or WP_090973680.1
2. ATP maintenance requirement (ATPM), EC 3.6.1.15, 3.6.1.3, 3.6.1.5
   ATP + H2O → ADP + H+ + Phosphate  (cytosol)
   Genes: none (spontaneous)

Nitrite metabolism
1. NTRARz
   Nitrate + Reduced thioredoxin → H2O + Nitrite + Oxidized thioredoxin  (cytosol)
   Genes: WP_090973802.1

Arabinogalactan biosynthesis
1. Rhamnosyltransferase (LPS O16 antigen biosynthesis) (O16RHAT)
   DTDP-L-rhamnose + Undecaprenyl diphospho N-acetyl-glucosamine → DTDP + H+ + Rhamanosyl-N-acetylglucosamyl-undecaprenyl diphosphate  (cytosol)
   Genes: WP_090974490.1

Gluconeogenesis
1. Pyruvate dehydrogenase (lipoamide) (PDHa), EC 1.2.4.1
   H+ + Pyruvate + Lipoamide → CO2 + S-Acetyldihydrolipoamide  (cytosol)
   Genes: WP_090974860.1
2. Pyruvate dehydrogenase (dihydrolipoamide) reversible (PDHbr), EC 2.3.1.12
   Coenzyme A + S-Acetyldihydrolipoamide ⇌ Acetyl-CoA + Dihydrolipoamide  (cytosol)

Respiration
1. Polyphosphate kinase (PPK2r)
   ATP + Diphosphate → ADP + Inorganic triphosphate  (cytosol)
   Genes: WP_090975142.1
2. Polyphosphate kinase (PPKr)
   ATP + Phosphate → ADP + Diphosphate  (cytosol)
   Genes: WP_090975142.1

Vitamin B6 metabolism
1. Pyridoxine oxidase (PYDXNO), EC 1.4.3.5
   O2 + Pyridoxine → Hydrogen peroxide + Pyridoxal  (cytosol)
   Genes: WP_090974778.1

Pyridoxine Metabolism
1. Pyridoxal oxidase (PYDXO), EC 1.4.3.5
   2 Hydrogen peroxide + Pyridoxamine → 2 H2O + Ammonium + 0.5 O2 + Pyridoxal  (cytosol)
   Genes: WP_090974778.1

Alternate Carbon source
1. Raffinose hydrolase (RAFHpp), EC 3.2.1.26
   H2O + Raffinose → D-Fructose + Melibiose  (periplasm)

Pentose and glucuronate interconversions
1. Ribitol transport in via proton symporter (Rbtt2)
   H+ [extracellular space] + Ribitol [extracellular space] → H+ [cytosol] + Ribitol [cytosol]
2. Ribitol dehydrogenase (RBTDG), EC 1.1.1.56
   Nicotinamide adenine dinucleotide + Ribitol ⇌ H+ + Nicotinamide adenine dinucleotide - reduced + D-Ribulose  (cytosol)
   Genes: WP_090971482.1 or WP_090973655.1

Secondary transporters
1. D sorbitol transport in via proton symport (SBTt2)
   H+ [extracellular space] + D-Sorbitol [extracellular space] → H+ [cytosol] + D-Sorbitol [cytosol]
   Genes: WP_090974752.1

Oxidoreduction of electron transfer metabolites
1. Succinyl-coA reductase (NADPH) (SSCOARy), EC 1.2.1.76
   H+ + Nicotinamide adenine dinucleotide phosphate - reduced + Succinyl-CoA ⇌ Coenzyme A + Nicotinamide adenine dinucleotide phosphate + Succinic semialdehyde  (cytosol)
   Genes: WP_090973513.1

SUC transport
1. Sucrose transport in via ABC transport (SUCRabc)
   ATP [cytosol] + H2O [cytosol] + Sucrose [extracellular space] → ADP [cytosol] + H+ [cytosol] + Phosphate [cytosol] + Sucrose [cytosol]

Lipopolysaccharide biosynthesis
1. DTDP-4-dehydrorhamnose reductase (TDPDRRr), EC 1.1.1.133
   DTDP-L-rhamnose + Nicotinamide adenine dinucleotide phosphate ⇌ DTDP-4-dehydro-6-deoxy-L-mannose + H+ + Nicotinamide adenine dinucleotide phosphate - reduced  (cytosol)
   Genes: WP_090973512.1

Cofactor and Prosthetic Group Metabolism
1. Hydrogen peroxide reductase (thioredoxin) (THIORDXi), EC 1.11.1.16
   Hydrogen peroxide + Reduced thioredoxin → 2 H2O + Oxidized thioredoxin  (cytosol)
   Genes: WP_090970159.1 and WP_090972802.1

Thiamine metabolism
1. Thiaminase (TMN), EC 3.5.99.2
   H2O + Thiamin → 4-Amino-5-hydroxymethyl-2-methylpyrimidine + 4-Methyl-5-(2-hydroxyethyl)-thiazole + H+  (cytosol)
   Genes: WP_090973313.1

Tryptophan metabolism
1. Tryptophan transaminase (TRPTA), EC 2.6.1.27
   2-Oxoglutarate + L-Tryptophan ⇌ L-Glutamate + Indolepyruvate  (cytosol)
   Genes: WP_090974923.1

Aminosugar metabolism
1. UDP-N-acetyl-D-glucosamine 2-epimerase (Hydrolysis) (UAG2EMA), EC 5.1.3.7
   H2O + UDP-N-acetyl-D-glucosamine → N-Acetyl-D-mannosamine + H+ + UDP  (cytosol)
   Genes: WP_090975259.1

UREA CYCLE
1. Urease (UREA), EC 3.5.1.5
   2 H+ + H2O + Urea → CO2 + 2 Ammonium  (cytosol)